L-tyrosine biosynthesis in Desulfofundulus thermobenzoicus

Class: Amino-acid biosynthesis. Proteins placed by automatic annotation (unreviewed entries).

Sub-pathway: (4-hydroxyphenyl)pyruvate from prephenate (NAD(+) route)
Step 1 of 1: prephenate dehydrogenase (EC 1.3.1.12). Genes: GFC01_04820 (A0A6N7INP9)
  prephenate + NAD(+) = 3-(4-hydroxyphenyl)pyruvate + CO2 + NADH [RHEA:13869]
